Pathway: Toluene degradation - Magnetospirillum gryphiswaldense MSR-1
KEGG pathway mgry00623
Organism: Magnetospirillum gryphiswaldense MSR-1 (Prokaryotes > Bacteria > Alphaproteobacteria > Magnetospirillum)
Derived from the reference map by orthology, which does not show that the pathway is active here.
Class: Metabolism > Xenobiotics biodegradation and metabolism

Reactions:
* 3-Chloro-2-methyldienelactone => 3-Chloro-2-methylmaleylacetate. 3-Chloro-2-methyldienelactone + H2O <=> 3-Chloro-2-methylmaleylacetate (R09220, EC 3.1.1.45). Catalysed by carboxymethylenebutenolidase: clcD (MSR1_28060).
* 2-Chloro-5-methyl-cis-dienelactone => 2-Chloro-5-methylmaleylacetate. 2-Chloro-5-methyl-cis-dienelactone + H2O <=> 2-Chloro-5-methylmaleylacetate (R09222, EC 3.1.1.45). Catalysed by carboxymethylenebutenolidase: clcD.
